Reactions without an EC number in the metabolic network rhea_CANAL of Candida albicans (strain SC5314 / ATCC MYA-2876) (Yeast)

- H(+) (translocated) <=> H(+) [generic compartment 1]
- L-lysyl-[histone] + S-adenosyl-L-methionine <=> N(6)-methyl-L-lysyl-[histone] + S-adenosyl-L-homocysteine [generic compartment 1]. Genes: CAALFM_C500950CA
- N(6)-(2-hydroxyisobutanoyl)-L-lysyl-[protein] + CoA <=> L-lysyl-[protein] + 2-hydroxyisobutanoyl-CoA [generic compartment 1]. Genes: ESA1
- pseudouridine in 5S rRNA <=> uridine in 5S rRNA [generic compartment 1]. Genes: CAALFM_C110620WA
- N(6)-glutaryl-L-lysyl-[protein] + NAD(+) + H2O <=> L-lysyl-[protein] + 2''-O-glutaryl-ADP-D-ribose + nicotinamide [generic compartment 1]. Genes: CAALFM_C102740CA
- N(6)-succinyl-L-lysyl-[protein] + NAD(+) + H2O <=> L-lysyl-[protein] + 2''-O-succinyl-ADP-D-ribose + nicotinamide [generic compartment 1]. Genes: CAALFM_C102740CA
- N(6)-malonyl-L-lysyl-[protein] + NAD(+) + H2O <=> L-lysyl-[protein] + 2''-O-malonyl-ADP-D-ribose + nicotinamide [generic compartment 1]. Genes: CAALFM_C102740CA
- a ribonucleotide in rRNA + S-adenosyl-L-methionine <=> a 2'-O-methylribonucleotide in rRNA + S-adenosyl-L-homocysteine [generic compartment 1]. Genes: SPB1
- uridine in snRNA <=> pseudouridine in snRNA [generic compartment 1]. Genes: CAALFM_C110620WA or CAALFM_C602350CA
- N(6)-(2E)-butenoyl-L-lysyl-[protein] + CoA <=> L-lysyl-[protein] + (2E)-butenoyl-CoA [generic compartment 1]. Genes: ESA1
- a uridine in tRNA <=> a pseudouridine in tRNA [generic compartment 1]. Genes: CAALFM_C602350CA
- a uridine in mRNA <=> a pseudouridine in mRNA [generic compartment 1]. Genes: CAALFM_C110620WA or CAALFM_C602350CA
- N(6),N(6)-dimethyl-L-lysyl(4)-[histone H3] + S-adenosyl-L-homocysteine <=> N(6)-methyl-L-lysyl(4)-[histone H3] + S-adenosyl-L-methionine [generic compartment 1]. Genes: SET1
- N(6),N(6),N(6)-trimethyl-L-lysyl(4)-[histone H3] + S-adenosyl-L-homocysteine <=> N(6),N(6)-dimethyl-L-lysyl(4)-[histone H3] + S-adenosyl-L-methionine [generic compartment 1]. Genes: SET1
- a 5'-end phospho-ribonucleoside in mRNA + NAD(+) <=> a 5'-end NAD(+)-phospho-ribonucleoside in mRNA + H2O [generic compartment 1]. Genes: CAALFM_C106800WA
- 4-amino-2-methyl-5-(phosphooxymethyl)pyrimidine + L-lysyl-[4-amino-5-hydroxymethyl-2-methylpyrimidine phosphate synthase] + (2S)-2-amino-5-hydroxy-4-oxopentanoyl-[4-amino-5-hydroxymethyl-2-methylpyrimidine phosphate synthase] + 3-oxopropanoate + 2 Fe(2+) <=> N(6)-(pyridoxal phosphate)-L-lysyl-[4-amino-5-hydroxymethyl-2-methylpyrimidine phosphate synthase] + L-histidyl-[4-amino-5-hydroxymethyl-2-methylpyrimidine phosphate synthase] + 2 Fe(3+) + 4 H2O [generic compartment 1]. Genes: THI13
- a 5'-end phospho-ribonucleoside in mRNA + a (N(7)-methyl 5'-triphosphoguanosine)-nucleoside <=> a 5'-end (N(7)-methyl 5'-triphosphoguanosine)-ribonucleoside-ribonucleotide in mRNA + H2O [generic compartment 1]. Genes: CAALFM_C106800WA
- a 1,2-diacyl-sn-glycero-3-phosphoethanolamine + [protein]-C-terminal L-amino acid-glycine <=> [protein]-C-terminal L-amino acid-glycyl-phosphatidylethanolamide + H2O [generic compartment 1]. Genes: CAALFM_CR03220CA
- NADP(+) + 2 reduced [2Fe-2S]-[protein] <=> NADPH + 2 oxidized [2Fe-2S]-[protein] [generic compartment 1]. Genes: CAALFM_C200840WA
- reduced [NADPH--hemoprotein reductase] + a 14alpha-methyl steroid + O2 <=> oxidized [NADPH--hemoprotein reductase] + a 14alpha-hydroxymethyl steroid + H2O [generic compartment 1]. Genes: ERG11
- reduced [NADPH--hemoprotein reductase] + a 14alpha-hydroxymethyl steroid + O2 <=> oxidized [NADPH--hemoprotein reductase] + a 14alpha-formyl steroid + 2 H2O [generic compartment 1]. Genes: ERG11
- reduced [NADPH--hemoprotein reductase] + a 14alpha-formyl steroid + O2 <=> oxidized [NADPH--hemoprotein reductase] + a Delta(14) steroid + formate + H2O [generic compartment 1]. Genes: ERG11
- dehydro-L-arabinono-1,4-lactone + H(+) + H2O2 <=> L-xylono-1,4-lactone + O2 [generic compartment 1]. Genes: ALO1
- a uridine in mRNA + NADH <=> NAD(+) + a 5,6-dihydrouridine in mRNA [generic compartment 1]. Genes: CAALFM_C202420CA
- a uridine in mRNA + NADPH <=> NADP(+) + a 5,6-dihydrouridine in mRNA [generic compartment 1]. Genes: CAALFM_C202420CA
- NADH + 2 Fe(3+)-[Dph3] <=> NAD(+) + 2 Fe(2+)-[Dph3] [generic compartment 1]. Genes: CBR1
- reduced [NADPH--hemoprotein reductase] + lanosterol + O2 <=> oxidized [NADPH--hemoprotein reductase] + 32-hydroxylanosterol + H2O [generic compartment 1]. Genes: ERG11
- reduced [NADPH--hemoprotein reductase] + 32-hydroxylanosterol + O2 <=> oxidized [NADPH--hemoprotein reductase] + 32-oxolanosterol + 2 H2O [generic compartment 1]. Genes: ERG11
- reduced [NADPH--hemoprotein reductase] + 32-oxolanosterol + O2 <=> oxidized [NADPH--hemoprotein reductase] + formate + 4,4-dimethyl-5alpha-cholesta-8,14,24-trien-3beta-ol + H2O [generic compartment 1]. Genes: ERG11
- reduced [NADPH--hemoprotein reductase] + eburicol + O2 <=> oxidized [NADPH--hemoprotein reductase] + 32-hydroxyeburicol + H2O [generic compartment 1]. Genes: ERG11
- reduced [NADPH--hemoprotein reductase] + 32-hydroxyeburicol + O2 <=> oxidized [NADPH--hemoprotein reductase] + 32-oxoeburicol + 2 H2O [generic compartment 1]. Genes: ERG11
- reduced [NADPH--hemoprotein reductase] + 32-oxoeburicol + O2 <=> oxidized [NADPH--hemoprotein reductase] + 14-demethyleburicol + formate + H2O [generic compartment 1]. Genes: ERG11
- 3 reduced [NADPH--hemoprotein reductase] + eburicol + 3 O2 <=> 3 oxidized [NADPH--hemoprotein reductase] + 14-demethyleburicol + formate + 4 H2O [generic compartment 1]. Genes: ERG11
- a 5'-end phospho-ribonucleoside in mRNA + diphosphate <=> a 5'-end triphospho-ribonucleoside in mRNA + H2O [generic compartment 1]. Genes: CAALFM_C106800WA
- [protein]-peptidylproline (omega=0) <=> [protein]-peptidylproline (omega=180) [generic compartment 1]. Genes: CAALFM_C103790CA or RBP1 or CYP1 or CPR6 or RRD1 or CAALFM_C303830WA
